One subsystem of EMBL GEMs Dolichospermum circinale AWQC310F, a genome-scale metabolic model of Dolichospermum circinale AWQC310F: 51 reactions and 41 genes.
The model file names no subsystems; reactions are grouped by the subsystem or pathway that their identifiers have in BiGG, VMH, KEGG or MetaCyc, so a group may be only a fragment of its pathway.

1. N-acetylmuramate 6-phosphate hydrolase, EC 4.2.1.126
   N-acetylmuramate 6-phosphate + H2O => N-Acetyl-D-glucosamine 6-phosphate + D-Lactate  (cytosol)
   Genes: WP_028082901.1

2. N-acetylglucosamine-6-phosphate deacetylase, EC 3.5.1.25
   N-Acetyl-D-glucosamine 6-phosphate + H2O => Acetate + D-Glucosamine 6-phosphate  (cytosol)
   Genes: WP_051289767.1

3. Glucosamine-6-phosphate deaminase, EC 3.5.99.6
   D-Glucosamine 6-phosphate + H2O => D-Fructose 6-phosphate + Ammonium  (cytosol)
   Genes: WP_028082949.1

4. Mannose-6-phosphate isomerase, EC 5.3.1.8
   D-Mannose 6-phosphate <=> D-Fructose 6-phosphate  (cytosol)
   Genes: WP_028082666.1 or WP_028084879.1 or WP_028085102.1

5. N-acetylmannosamine 6-phosphate epimerase, EC 5.1.3.9
   N-Acetyl-D-mannosamine 6-phosphate <=> N-Acetyl-D-glucosamine 6-phosphate  (cytosol)
   Genes: WP_028084220.1

6. Alcohol dehydrogenase (glycerol), EC 1.1.1.72
   D-Glyceraldehyde + H+ + NADH <=> Glycerol + NAD+  (cytosol)
   Genes: WP_028082804.1

7. Glycerol dehydrogenase, EC 1.1.1.6
   Glycerol + NAD+ => Dihydroxyacetone + H+ + NADH  (cytosol)
   Genes: WP_028082675.1

8. Aldehyde dehydrogenase (butanal, NAD)
   Butanal + H2O + NAD+ => Butyrate (n-C4:0) + 2 H+ + NADH  (cytosol)

9. Allantoate amidohydrolase, EC 3.5.3.9
   Allantoate + 2 H+ + 2 H2O => CO2 + 2 Ammonium + (-)-Ureidoglycolate  (cytosol)

10. N-acetyl-D-mannosamine kinase, EC 2.7.1.60
   N-Acetyl-D-mannosamine + ATP => N-Acetyl-D-mannosamine 6-phosphate + ADP + H+  (cytosol)

11. L-fucose isomerase, EC 5.3.1.3
   D Arabinose <=> D-Ribulose  (cytosol)
   Genes: WP_028083151.1

12. Arginine deiminase, EC 3.5.3.6
   L-Arginine + H2O => L-Citrulline + Ammonium  (cytosol)
   Genes: WP_028084930.1

13. Cytidine hydrolase, EC 3.2.2.8
   Cytidine + H2O => Cytosine + D-Ribose  (cytosol)

14. Ribokinase, EC 2.7.1.15
   ATP + D-Ribose => ADP + H+ + Alpha-D-Ribose 5-phosphate  (cytosol)
   Genes: WP_028084980.1

15. Phosphopentomutase, EC 5.4.2, 5.4.2.2, 5.4.2.7
   Alpha-D-Ribose 1-phosphate <=> Alpha-D-Ribose 5-phosphate  (cytosol)
   Genes: WP_028083732.1 or WP_028084926.1

16. 2,4-dihydroxyhept-2-ene-1,7-dioic acid aldolase, EC 4.1.2.52
   2,4-Dihydroxyhept-2-enedioate => Pyruvate + Succinic semialdehyde  (cytosol)

17. Methylisocitrate lyase, EC 4.1.3.30
   Methylisocitrate <=> Pyruvate + Succinate  (cytosol)
   Genes: WP_028082483.1

18. Propanoyl-CoA: succinate CoA-transferase, EC 2.8.3.1
   Propanoyl-CoA + Succinate => Propionate (n-C3:0) + Succinyl-CoA  (cytosol)

19. Methylmalonyl-CoA mutase
   Succinyl-CoA => (S)-Methylmalonyl-CoA  (cytosol)

20. D(-)-tartrate dehydratase, EC 4.2.1.81
   D-tartrate => H2O + Oxaloacetate  (cytosol)
   Genes: WP_028084944.1

21. 2-methylcitrate synthase, EC 2.3.3.5
   H2O + Oxaloacetate + Propanoyl-CoA => 2-Methylcitrate + CoA + H+  (cytosol)

22. D-galactose 1-phosphatase, EC 3.1.3.94
   Alpha-D-Galactose 1-phosphate + H2O => D-Galactose + Phosphate  (periplasm)
   Genes: WP_028085127.1

23. A-galactosidase (melibiose), EC 3.2.1.22
   H2O + Melibiose => D-Galactose + D-Glucose  (cytosol)

24. Galactokinase, EC 2.7.1.6
   ATP + D-Galactose <=> ADP + Alpha-D-Galactose 1-phosphate + H+  (cytosol)

25. Galactitol-1-phosphate dehydrogenase, EC 1.1.1.251, 1.1.1.
   Galactitol 1-phosphate + NAD+ <=> H+ + NADH + D-Tagatose 6-phosphate  (cytosol)

26. Phosphofructokinase, EC 2.7.1.56
   ATP + D-Tagatose 6-phosphate => ADP + H+ + D-Tagatose 1,6-biphosphate  (cytosol)
   Genes: WP_028084305.1

27. Tagatose-bisphosphate aldolase, EC 4.1.2.40
   D-Tagatose 1,6-biphosphate <=> Dihydroxyacetone phosphate + Glyceraldehyde 3-phosphate  (cytosol)

28. Alkaline phosphatase, EC 3.1.3.2
   Dihydroxyacetone phosphate + H2O => Dihydroxyacetone + Phosphate  (cytosol)
   Genes: WP_081677542.1

29. Gluconokinase, EC 2.7.1.12
   ATP + D-Gluconate => 6-Phospho-D-gluconate + ADP + H+  (cytosol)
   Genes: WP_028085403.1

30. Hydroxypyruvate isomerase, EC 5.3.1.22
   Hydroxypyruvate <=> 2-Hydroxy-3-oxopropanoate  (cytosol)

31. Hydroxypyruvate reductase (NADH), EC 1.1.1.81
   H+ + Hydroxypyruvate + NADH => (R)-Glycerate + NAD+  (cytosol)
   Genes: WP_028084937.1

32. Ketoinositol reductase
   Myo-Inositol + NADP+ <=> H+ + NADPH + 2-Inosose  (cytosol)
   Genes: WP_028084391.1

33. Lactaldehyde dehydrogenase, EC 1.2.1.22
   H2O + L-Lactaldehyde + NAD+ => 2 H+ + L-Lactate + NADH  (cytosol)
   Genes: WP_028082482.1 or WP_028082804.1

34. Lacaldehyde reductase (S-propane-1,2-diol forming), EC 1.1.1.77
   H+ + L-Lactaldehyde + NADH <=> (S)-Propane-1,2-diol + NAD+  (cytosol)
   Genes: WP_028083267.1

35. Maltodextrin glucosidase (maltoheptaose), EC 3.2.1.20
   H2O + Maltoheptaose => D-Glucose + Maltohexaose  (cytosol)
   Genes: WP_028083006.1 or WP_028085060.1

36. Maltodextrin glucosidase (maltohexaose), EC 3.2.1.20
   H2O + Maltohexaose => D-Glucose + Maltopentaose  (cytosol)
   Genes: WP_028083006.1 or WP_028085060.1

37. Maltodextrin glucosidase (maltopentaose), EC 3.2.1.74
   H2O + Maltopentaose => D-Glucose + Maltotetraose  (cytosol)
   Genes: WP_028083006.1 or WP_028085060.1

38. Maltodextrin glucosidase (maltotetraose)
   H2O + Maltotetraose => D-Glucose + Maltotriose  (cytosol)
   Genes: WP_028083006.1 or WP_028085060.1

39. Maltodextrin glucosidase (maltotriose), EC 3.2.1.20
   H2O + Maltotriose => D-Glucose + Maltose  (cytosol)
   Genes: WP_028083006.1 or WP_028085060.1

40. Phenylacetate-CoA ligase, EC 6.2.1.30
   ATP + CoA + Phenylacetic acid => AMP + Phenylacetyl-CoA + Diphosphate  (cytosol)
   Genes: WP_028085363.1

41. Phosphoglycolate phosphatase, EC 3.1.3.18
   2-Phosphoglycolate + H2O => Glycolate + Phosphate  (cytosol)
   Genes: WP_028084244.1 or WP_028084864.1

42. Phosphoglucomutase, EC 5.4.2.5
   D-Glucose 1-phosphate <=> D-Glucose 6-phosphate  (cytosol)
   Genes: WP_028082933.1 or WP_028083732.1 or WP_028084926.1

43. Phosphomannomutase, EC 5.4.2.8
   D-Mannose 1-phosphate <=> D-Mannose 6-phosphate  (cytosol)
   Genes: WP_028083450.1 or WP_028083732.1 or WP_028083980.1

44. Phosphopentomutase 2 (deoxyribose), EC 5.4.2.7
   2-Deoxy-D-ribose 1-phosphate <=> 2-Deoxy-D-ribose 5-phosphate  (cytosol)

45. Deoxyribose-phosphate aldolase, EC 4.1.2.4
   2-Deoxy-D-ribose 5-phosphate => Acetaldehyde + Glyceraldehyde 3-phosphate  (cytosol)
   Genes: WP_028085277.1

46. Aldehyde dehydrogenase (acetaldehyde, NAD), EC 1.2.1.5
   Acetaldehyde + H2O + NAD+ => Acetate + 2 H+ + NADH  (cytosol)
   Genes: WP_028083267.1

47. Sucrose hydrolyzing enzyme, EC 3.2.1.48
   H2O + Sucrose => D-Fructose + D-Glucose  (cytosol)
   Genes: WP_028085060.1

48. Hexokinase (D-fructose:ATP), EC 2.7.1.4
   ATP + D-Fructose => ADP + D-Fructose 6-phosphate + H+  (cytosol)
   Genes: WP_028085404.1

49. Taurine dioxygenase, EC 1.14.11.17
   2-Oxoglutarate + O2 + Taurine => Aminoacetaldehyde + CO2 + H+ + Sulfite + Succinate  (cytosol)
   Genes: WP_028084122.1 or WP_028084160.1

50. Trehalose-6-phosphate hydrolase, EC 3.2.1.93
   H2O + Alpha,alpha'-Trehalose 6-phosphate => D-Glucose 6-phosphate + D-Glucose  (cytosol)
   Genes: WP_028085060.1

51. UDPglucose 4-epimerase, EC 5.1.3.2
   UDPglucose <=> UDPgalactose  (cytosol)
   Genes: WP_028082172.1 or WP_028082528.1 or WP_028084069.1 or WP_028084282.1 or WP_028084671.1

Subsystem: Alternate Carbon Metabolism